Organism: Pseudidiomarina donghaiensis. Proteins placed by automatic annotation (unreviewed entries).

Sub-pathway: L-seryl-tRNA(Sec) from L-serine and tRNA(Sec)
Step 1 of 1: serine--tRNA ligase (EC 6.1.1.11). Genes: serS (CWE24_05470, A0A432XMJ7)
  tRNA(Sec) + L-serine + ATP = L-seryl-tRNA(Sec) + AMP + diphosphate + H(+) [RHEA:42580]
  tRNA(Ser) + L-serine + ATP = L-seryl-tRNA(Ser) + AMP + diphosphate + H(+) [RHEA:12292]

Pathway: selenocysteinyl-tRNA(Sec) biosynthesis (aminoacyl-trna biosynthesis) in Pseudidiomarina donghaiensis.
